Organism: Populus trichocarpa
Source: MapMan bin assignment (PLAZA 5.0)

Genes assigned to this bin (1):
- LOC7462306 (ribokinase)

MapMan bin: Carbohydrate metabolism > ribose metabolism > ribokinase
Identifier: 3.8.1
Parent bin: Carbohydrate metabolism > ribose metabolism
